One subsystem of KBase model GCF_000196655.1, a genome-scale metabolic model of Methanohalobium evestigatum Z-7303: 4 reactions and 4 genes.
The model file names no subsystems; reactions are grouped by the subsystem or pathway that their identifiers have in BiGG, VMH, KEGG or MetaCyc, so a group may be only a fragment of its pathway.

- ribose-5-phosphate <=> D-Ribulose5-phosphate in the cytosol. D-ribose-5-phosphate aldose-ketose-isomerase (EC 5.3.1.6), encoded by rpiA.
- Formaldehyde + D-Ribulose5-phosphate <=> D-arabino-6-Phospho-hex-3-ulose in the cytosol. D-arabino-hex-3-ulose-6-phosphate formaldehyde-lyase (D-ribulose-5-phosphate-forming) (EC 4.1.2.43), encoded by hxlA and METEV_RS08475.
- ATP + ribose-5-phosphate <=> AMP + H+ + PRPP in the cytosol. ATP:D-ribose-5-phosphate diphosphotransferase (EC 2.7.6.1), encoded by METEV_RS08940.
- D-fructose-6-phosphate + D-Erythrose4-phosphate => Glyceraldehyde3-phosphate + Sedoheptulose7-phosphate in the cytosol. sedoheptulose-7-phosphate:D-glyceraldehyde-3-phosphate glyceronetransferase (EC 2.2.1.2), no gene assigned.

Genes: rpiA, hxlA, METEV_RS08475, METEV_RS08940

Subsystem: Pentose phosphate pathway